Organism: Trochodendron aralioides
Source: MapMan bin assignment (PLAZA 5.0)

Genes assigned to this bin (3):
- TAR284G0003
- TAR369G0104
- TAR623G1483

MapMan bin: Cell wall organisation > cutin and suberin > cuticular lipid formation > fatty acyl in-chain hydroxylase
Identifier: 21.9.1.2
Parent bin: Cell wall organisation > cutin and suberin > cuticular lipid formation
